Organism: Metarhizium robertsii ARSEF 23. Proteins placed by automatic annotation (unreviewed entries).

Other members. Genes: MAA_02241 (E9EP21)

Pathway: L-alanine degradation via transaminase pathway (amino-acid degradation) in Metarhizium robertsii ARSEF 23.
